gemcitabine pharmacokinetics pathway
Mus musculus, Rat Genome Database Pathway Ontology annotations

The pathway of processing - absorption, distribution, metabolism or elimination of gemcitabine. Gemcitabine is a cytidine analogue administered as a prodrug for the treatment of certain cancers. The diphosphate form is an inhibitor of ribonucleotide reductases, essential enzymes of deoxyribonucleotide synthesis. Genetic variations can result in changes in the availability of the drug.

Identifier: PW:0000759
Parent terms: is a gemcitabine pathway
Evidence codes: ISO sequence orthology

Genes annotated directly: ISO from SMPDB (13):
- Slc28a1 (solute carrier family 28 (sodium-coupled nucleoside transporter), member 1)
- Ctps1 (cytidine 5'-triphosphate synthase 1)
- Rrm2b (ribonucleotide reductase M2 B (TP53 inducible))
- Slc29a1 (solute carrier family 29 (nucleoside transporters), member 1)
- Nme1 (NME/NM23 nucleoside diphosphate kinase 1)
- Rrm1 (ribonucleotide reductase M1)
- Dck (deoxycytidine kinase)
- Dctd (dCMP deaminase)
- Tyms (thymidylate synthase)
- Nt5c (5',3'-nucleotidase, cytosolic)
- Cmpk1 (cytidine/uridine monophosphate kinase 1)
- Rrm2 (ribonucleotide reductase M2)
- Slc28a3 (solute carrier family 28 (sodium-coupled nucleoside transporter), member 3)
